Organism: Botryotinia narcissicola. Proteins placed by automatic annotation (unreviewed entries).

Member: triose-phosphate isomerase (EC 5.3.1.1). Genes: BOTNAR_0334g00050 (A0A4Z1I061)
  D-glyceraldehyde 3-phosphate = dihydroxyacetone phosphate [RHEA:18585]
Member: phosphoenolpyruvate carboxykinase (ATP) (EC 4.1.1.49). Genes: BOTNAR_0341g00120 (A0A4Z1HT30)
  oxaloacetate + ATP = phosphoenolpyruvate + ADP + CO2 [RHEA:18617]
Member: pyruvate carboxylase (EC 6.4.1.1). Genes: BOTNAR_0542g00010 (A0A4Z1HDU4)
  hydrogencarbonate + pyruvate + ATP = oxaloacetate + ADP + phosphate + H(+) [RHEA:20844]

Pathway: gluconeogenesis (carbohydrate biosynthesis) in Botryotinia narcissicola.
